Organism: Pantoea vagans. Proteins placed by automatic annotation (unreviewed entries).

Sub-pathway: L-ornithine from N(2)-acetyl-L-ornithine (linear)
Step 1 of 1: acetylornithine deacetylase (EC 3.5.1.16). Genes: argE (LK04_19630, A0A0U3UFZ1)
  N(2)-acetyl-L-ornithine + H2O = L-ornithine + acetate [RHEA:15941]

Sub-pathway: N(2)-acetyl-L-ornithine from L-glutamate
Step 1 of 4: amino-acid N-acetyltransferase (EC 2.3.1.1). Genes: argA (LK04_03255, A0A0U3TFM7)
  L-glutamate + acetyl-CoA = N-acetyl-L-glutamate + CoA + H(+) [RHEA:24292]
Step 2 of 4: acetylglutamate kinase (EC 2.7.2.8). Genes: argB (LK04_19640, A0A0U3V598)
  N-acetyl-L-glutamate + ATP = N-acetyl-L-glutamyl 5-phosphate + ADP [RHEA:14629]
Step 3 of 4: N-acetyl-gamma-glutamyl-phosphate reductase (EC 1.2.1.38). Genes: argC (LK04_19635, A0A0U3UV62)
  N-acetyl-L-glutamate 5-semialdehyde + phosphate + NADP(+) = N-acetyl-L-glutamyl 5-phosphate + NADPH + H(+) [RHEA:21588]
Step 4 of 4: acetylornithine transaminase (EC 2.6.1.11); succinyldiaminopimelate transaminase (EC 2.6.1.17). Genes: argD (LK04_10555, A0A0U3JUP6), argD (LK04_00710, A0A0U3T7H9)
  N(2)-acetyl-L-ornithine + 2-oxoglutarate = N-acetyl-L-glutamate 5-semialdehyde + L-glutamate [RHEA:18049]
  N-succinyl-(2S,6S)-2,6-diaminopimelate + 2-oxoglutarate = (S)-2-succinylamino-6-oxoheptanedioate + L-glutamate [RHEA:11960]

Sub-pathway: carbamoyl phosphate from bicarbonate
Step 1 of 1: carbamoyl-phosphate synthase (glutamine-hydrolyzing) (EC 6.3.5.5). Genes: carA (LK04_15560, A0A0U3TF26)
  hydrogencarbonate + L-glutamine + 2 ATP + H2O = carbamoyl phosphate + L-glutamate + 2 ADP + phosphate + 2 H(+) [RHEA:18633]
  L-glutamine + H2O = L-glutamate + NH4(+) [RHEA:15889]
Step 1 of 1: carbamoyl-phosphate synthase (glutamine-hydrolyzing) (EC 6.3.5.5); carbamoyl-phosphate synthase (ammonia) (EC 6.3.4.16). Genes: carB (LK04_15555, A0A0U3T6P8)
  hydrogencarbonate + L-glutamine + 2 ATP + H2O = carbamoyl phosphate + L-glutamate + 2 ADP + phosphate + 2 H(+) [RHEA:18633]
  hydrogencarbonate + NH4(+) + 2 ATP = carbamoyl phosphate + 2 ADP + phosphate + 2 H(+) [RHEA:18029]

Sub-pathway: L-arginine from L-ornithine and carbamoyl phosphate
Step 2 of 3: argininosuccinate synthase (EC 6.3.4.5). Genes: argG (LK04_19645, A0A0U3UKB6)
  L-citrulline + L-aspartate + ATP = 2-(N(omega)-L-arginino)succinate + AMP + diphosphate + H(+) [RHEA:10932]
Step 3 of 3: argininosuccinate lyase (EC 4.3.2.1). Genes: argH (LK04_12605, A0A0U3KX08), argH (LK04_19650, A0A0U3UDC8)
  2-(N(omega)-L-arginino)succinate = fumarate + L-arginine [RHEA:24020]

Not placed at a step:
Other members. Genes: argR (LK04_01260, A0A0U3UML7)

Pathway: L-arginine biosynthesis (amino-acid biosynthesis) in Pantoea vagans.
